Pathway: ABC transporters - Paracoccus albus
KEGG pathway pals02010
Organism: Paracoccus albus (Prokaryotes > Bacteria > Alphaproteobacteria > Paracoccus)
Derived from the reference map by orthology, which does not show that the pathway is active here.
Only part of this genome's gene assignments is listed here.
Class: Environmental Information Processing > Membrane transport

The ATP-binding cassette (ABC) transporters form one of the largest known protein families, and are widespread in bacteria, archaea, and eukaryotes. They couple ATP hydrolysis to active transport of a wide variety of substrates such as ions, sugars, lipids, sterols, peptides, proteins, and drugs. The structure of a prokaryotic ABC transporter usually consists of three components; typically two integral membrane proteins each having six transmembrane segments, two peripheral proteins that bind and hydrolyze ATP, and a periplasmic (or lipoprotein) substrate-binding protein. Many of the genes for the three components form operons as in fact observed in many bacterial and archaeal genomes. On the other hand, in a typical eukaryotic ABC transporter, the membrane spanning protein and the ATP-binding protein are fused, forming a multi-domain protein with the membrane-spanning domain (MSD) and the nucleotide-binding domain (NBD).

## Interactions and regulation (reference wiring, genes placed by orthology)
Key: -> activation, -| inhibition, => induced expression, =| repressed expression, --- binding, -+- dissociation, ..> indirect effect, -/- lost interaction, ... state change.
Sulfate/Thiosulfate is linked to the complex of cysW + cysT + cysP (relation type not given)
Orthophosphate is linked to the complex of pstB + pstA + pstC (relation type not given)
Orthophosphoric monoester is linked to the complex of phnC + phnE + phnD (relation type not given)
Spermidine/Putrescine is linked to the complex of PAF20_09530 [potB] + PAF20_11725 [potD] (relation type not given)
Fe3+ is linked to PAF20_13460 [afuA] (relation type not given)
Molybdate is linked to the complex of modC + modB + modA (relation type not given)
Lipopolysaccharide is linked to the complex of lptB + lptG + lptF (relation type not given)
Heme is linked to the complex of ccmA + ccmB (relation type not given)
Maltose/Maltodextrin is linked to ugpC (relation type not given)
Betaine/Choline/L-Proline is linked to the complex of proW/choW + proX/choX (relation type not given)
Galactose oligosaccharide/Cyclomaltodextrin/Maltodextrin is linked to ugpC (relation type not given)
L-Valine/L-Leucine/L-Isoleucine is linked to the complex of PAF20_05225 [livF]/PAF20_18490 [livF] + PAF20_17585 [livG] + PAF20_07255 [livK] (relation type not given)
Melibiose/Raffinose/Isomaltotriose is linked to ugpC (relation type not given)
Lactose/L-Arabinose is linked to ugpC (relation type not given)
Mannitol/D-Sorbitol is linked to ugpC (relation type not given)
Urea is linked to the complex of urtE + urtD + urtC + urtB + urtA (relation type not given)
Sucrose/Maltose/alpha,alpha-Trehalose is linked to the complex of PAF20_00205 [aglE] + ugpC (relation type not given)
Oligopeptide is linked to the complex of PAF20_06630 [oppF] + oppB (relation type not given)
Dipeptide/Heme/5-Aminolevulinate is linked to the complex of PAF20_06165 [dppF] + PAF20_06155 [dppC] + PAF20_06145 [dppA] (relation type not given)
Cellobiose is linked to ugpC (relation type not given)
alpha-1,5-L-Arabinobiose/alpha-1,5-L-Arabinotriose/alpha-1,5-L-Arabinotetraose is linked to ugpC (relation type not given)
Chitobiose is linked to ugpC (relation type not given)
Coelichelin/Fe-enterobactin is linked to the complex of fepB + PAF20_05210 [fepD] + PAF20_03090 [fepG] (relation type not given)
D-Glucose/D-Mannose is linked to ugpC (relation type not given)
Adenosine/Inosine/Uridine is linked to PAF20_00270 [nupC] (relation type not given)
Zinc cation is linked to PAF20_02370 [znuB] (relation type not given)
Fe2+/Manganese is linked to PAF20_16435 [sitB] (relation type not given)
AI-2/D-Ribose/D-Xylose is linked to PAF20_06855 [rbsB]/PAF20_07375 [rbsB]/PAF20_15705 [rbsB] (relation type not given)
D-Fructose is linked to PAF20_07350 [frcC] (relation type not given)
D-Rhamnose is linked to the complex of PAF20_01325 [rhaP] + rhaS (relation type not given)
sn-Glycerol 3-phosphate is linked to the complex of ugpE + ugpA + ugpB (relation type not given)

## Genes
PAF20_17585: branched-chain amino acid ABC transporter ATP-binding protein/permease [K01995]
PAF20_05225: ABC transporter ATP-binding protein [K01996]
PAF20_18490: ABC transporter ATP-binding protein [K01996]
PAF20_07255: ABC transporter substrate-binding protein [K01999]
proW (PAF20_01615): glycine betaine/proline transport system permease protein [K02001]
choW (PAF20_04215): glycine betaine/proline transport system permease protein [K02001]
proX (PAF20_01620): glycine betaine/proline transport system substrate-binding protein [K02002]
choX (PAF20_04220): glycine betaine/proline transport system substrate-binding protein [K02002]
PAF20_13460: Fe(3+) ABC transporter substrate-binding protein [K02012]
modC (PAF20_06700): molybdate transport system ATP-binding protein [K02017; EC 7.3.2.5]
modB (PAF20_06695): molybdate transport system permease protein [K02018]
modA (PAF20_06690): molybdate transport system substrate-binding protein [K02020]
pstB (PAF20_06990): phosphate transport system ATP-binding protein [K02036; EC 7.3.2.1]
pstC (PAF20_07000): phosphate transport system permease protein [K02037]
pstA (PAF20_06995): phosphate transport system permease protein [K02038]
phnC (PAF20_07080): phosphonate transport system ATP-binding protein [K02041; EC 7.3.2.2]
phnC (PAF20_17930): phosphonate transport system ATP-binding protein [K02041; EC 7.3.2.2]
phnE (PAF20_07065): phosphonate transport system permease protein [K02042]
phnE (PAF20_07070): phosphonate transport system permease protein [K02042]
phnE (PAF20_17920): phosphonate transport system permease protein [K02042]
phnD (PAF20_07075): phosphonate transport system substrate-binding protein [K02044]
phnD (PAF20_17925): phosphonate transport system substrate-binding protein [K02044]
cysT (PAF20_12090): sulfate/thiosulfate transport system permease protein [K02046]
cysW (PAF20_12085): sulfate/thiosulfate transport system permease protein [K02047]
cysP (PAF20_12095): sulfate/thiosulfate transport system substrate-binding protein [K02048]
ccmA (PAF20_02055): heme exporter protein A [K02193; EC 7.6.2.5]
ccmB (PAF20_02060): heme exporter protein B [K02194]
ccmD (PAF20_02070): heme exporter protein D [K02196]
ugpB (PAF20_06890): sn-glycerol 3-phosphate transport system substrate-binding protein [K05813]
ugpA (PAF20_06895): sn-glycerol 3-phosphate transport system permease protein [K05814]
ugpE (PAF20_06900): sn-glycerol 3-phosphate transport system permease protein [K05815]
lptB (PAF20_15490): lipopolysaccharide export system ATP-binding protein [K06861; EC 7.5.2.5]
lptF (PAF20_01505): lipopolysaccharide export system permease protein [K07091]
PAF20_02370: metal ABC transporter permease [K09816]
ugpC (PAF20_02965): multiple sugar transport system ATP-binding protein [K10112; EC 7.5.2.-]
ugpC (PAF20_07480): multiple sugar transport system ATP-binding protein [K10112; EC 7.5.2.-]
ugpC (PAF20_14320): multiple sugar transport system ATP-binding protein [K10112; EC 7.5.2.-]
ugpC (PAF20_07100): lactose/L-arabinose transport system ATP-binding protein [K10191]
PAF20_00205: ABC transporter substrate-binding protein [K10232]
ugpC (PAF20_00225): alpha-glucoside transport system ATP-binding protein [K10235]
PAF20_06855: substrate-binding domain-containing protein [K10439]
PAF20_07375: substrate-binding domain-containing protein [K10439]
PAF20_15705: ABC transporter substrate-binding protein [K10439]
PAF20_07350: ABC transporter permease [K10553]
rhaS (PAF20_01315): rhamnose transport system substrate-binding protein [K10559]
PAF20_01325: ABC transporter permease [K10560]
PAF20_06630: ATP-binding cassette domain-containing protein [K10823]
PAF20_11725: extracellular solute-binding protein [K11069]
PAF20_09530: ABC transporter permease [K11071]
PAF20_16435: manganese/iron ABC transporter ATP-binding protein [K11607]
lptG (PAF20_01500): lipopolysaccharide export system permease protein [K11720]
urtA (PAF20_14040): urea transport system substrate-binding protein [K11959]
urtB (PAF20_14035): urea transport system permease protein [K11960]
urtC (PAF20_14030): urea transport system permease protein [K11961]
urtD (PAF20_14025): urea transport system ATP-binding protein [K11962]
urtE (PAF20_14020): urea transport system ATP-binding protein [K11963]
PAF20_06145: ABC transporter substrate-binding protein [K12368]
PAF20_06155: ABC transporter permease subunit [K12370]
PAF20_06165: dipeptide ABC transporter ATP-binding protein [K12372]
oppB (PAF20_06615): oligopeptide transport system permease protein [K15581]
PAF20_02240: ABC transporter ATP-binding protein [K18893]
fepB (PAF20_16975): ferric enterobactin transport system substrate-binding protein [K23185]
PAF20_05210: iron ABC transporter permease [K23186]
PAF20_03090: iron ABC transporter permease [K23187]
PAF20_00270: ABC transporter permease [K23536]
